Pathway: Protein processing in endoplasmic reticulum - Camelus ferus (Wild Bactrian camel)
KEGG pathway cfr04141
Organism: Camelus ferus (Wild Bactrian camel) (Eukaryotes > Animals > Mammals > Artiodactyla)
Genes are placed on KEGG's reference pathway by orthology. The organism may not use every step.
Class: Genetic Information Processing > Folding, sorting and degradation

Interactions and regulation (reference wiring, genes placed by orthology):
* Key: -> activation, -| inhibition, => induced expression, =| repressed expression, --- binding, -+- dissociation, ..> indirect effect, -/- lost interaction, ... state change.
* SEC13/SEC31B/SEC31A --- SEC23A group (SEC23A, SEC23B, SEC24C, SEC24B, SEC24D, SEC24A); SAR1A/SAR1B
* PREB -> SAR1A/SAR1B
* ERO1A/ERO1B -> P4HB group (P4HB, PDIA4, PDIA6, ERP29, TXNDC5)
* BCAP31 --- the complex of SSR1 group (SSR1, SSR2, SSR3, SSR4) + SEC61A2 group (SEC61A2, SEC61A1, SEC61B, SEC61G)
* SVIP -| UBXN4 group (UBXN4, UBXN1, UBXN2A, UBXN6, UBXN8, NSFL1C, 102508102 [UBXN2A]); NPLOC4
* SVIP --- VCP
* UBXN4 group --- VCP
* NPLOC4 --- VCP; UFD1
* EIF2AK3 phosphorylates EIF2S1
* EIF2AK3 -> NFE2L2
* EIF2S1 -> ATF4
* ATF4 -> DDIT3; PPP1R15A
* PPP1R15A -| EIF2S1 (dephosphorylation)
* DDIT3 -| BCL2
* NFE2L2 -> DDIT3
* WFS1 -| ATF6/ATF6B
* ATF6/ATF6B -> DDIT3
* ERN1 -> TRAF2; XBP1
* TRAF2 -> MAP3K5
* MAP3K5 -> MAP2K7
* MAP2K7 -> MAPK8/MAPK10/MAPK9
* XBP1 -> DDIT3
* BCL2 -| BAK1/102512073 [BAX]
* BAK1/102512073 [BAX] -> CAPN1/CAPN2

Genes:
* OST4 (102510867): dolichyl-diphosphooligosaccharide---protein glycosyltransferase subunit 4 [K00730]
* 116662802: dolichyl-diphosphooligosaccharide---protein glycosyltransferase subunit 4 [K00730]
* MOGS (102503430): mannosyl-oligosaccharide glucosidase [K01228; EC 3.2.1.106]
* MAN1A1 (102503605): mannosyl-oligosaccharide 1,2-alpha-mannosidase IA [K01230; EC 3.2.1.113]
* MAN1A2 (102510529): mannosyl-oligosaccharide 1,2-alpha-mannosidase IB isoform X1 [K01230; EC 3.2.1.113]
* MAN1C1 (102523440): mannosyl-oligosaccharide 1,2-alpha-mannosidase IC isoform X1 [K01230; EC 3.2.1.113]
* CAPN1 (102517688): calpain-1 catalytic subunit [K01367; EC 3.4.22.52]
* NGLY1 (102522193): peptide-N(4)-(N-acetyl-beta- glucosaminyl)asparagine amidase isoform X1 [K01456; EC 3.5.1.52]
* 102512073: ferritin light chain isoform X1 [K02159]
* BCL2 (102518434): apoptosis regulator Bcl-2 isoform X1 [K02161]
* SKP1 (102519293): S-phase kinase-associated protein 1 [K03094]
* TRAF2 (102511649): TNF receptor-associated factor 2 isoform X1 [K03173; EC 2.3.2.27]
* EIF2S1 (102518617): eukaryotic translation initiation factor 2 subunit 1 [K03237]
* HSPA6 (102516558): heat shock 70 kDa protein 6 [K03283]
* HSPA1L (102517440): heat shock 70 kDa protein 1-like isoform X2 [K03283]
* 102517682: heat shock 70 kDa protein 1B [K03283]
* HSPA8 (102521559): heat shock cognate 71 kDa protein [K03283]
* 116658237: heat shock 70 kDa protein 1B [K03283]
* CUL1 (102517054): cullin-1 [K03347]
* CAPN2 (102512386): calpain-2 catalytic subunit [K03853; EC 3.4.22.53]
* RBX1 (102515877): E3 ubiquitin-protein ligase RBX1 [K03868; EC 2.3.2.32]
* HSP90AA1 (102516141): heat shock protein HSP 90-alpha isoform X1 [K04079]
* HSP90AB1 (102516313): heat shock protein HSP 90-beta [K04079]
* ATF4 (102508076): cyclic AMP-dependent transcription factor ATF-4 [K04374]
* MAP3K5 (102522243): mitogen-activated protein kinase kinase kinase 5 isoform X1 [K04426; EC 2.7.11.25]
* MAP2K7 (102506459): dual specificity mitogen-activated protein kinase kinase 7 isoform X1 [K04431; EC 2.7.12.2]
* MAPK8 (102503577): mitogen-activated protein kinase 8 isoform X1 [K04440; EC 2.7.11.24]
* MAPK10 (102509448): mitogen-activated protein kinase 10 isoform X1 [K04440; EC 2.7.11.24]
* MAPK9 (102518561): mitogen-activated protein kinase 9 isoform X1 [K04440; EC 2.7.11.24]
* DDIT3 (102517621): DNA damage-inducible transcript 3 protein [K04452]
* UBQLN3 (102505540): ubiquilin-3 [K04523]
* UBQLN1 (102510376): ubiquilin-1 isoform X1 [K04523]
* UBQLN2 (102519942): ubiquilin-2 [K04523]
* UBQLN4 (102520314): ubiquilin-4 isoform X1 [K04523]
* UBE2J2 (102521443): ubiquitin-conjugating enzyme E2 J2 isoform X1 [K04554; EC 2.3.2.23]
* UBE2G2 (102511243): ubiquitin-conjugating enzyme E2 G2 isoform X1 [K04555; EC 2.3.2.23]
* PRKN (102508809): E3 ubiquitin-protein ligase parkin isoform X1 [K04556; EC 2.3.2.31]
* SSR4 (102514335): translocon-associated protein subunit delta [K04571]
* GANAB (102518599): neutral alpha-glucosidase AB isoform X1 [K05546; EC 3.2.1.207]
* NFE2L2 (102507191): nuclear factor erythroid 2-related factor 2 isoform X2 [K05638]
* UBE2D2 (102506163): ubiquitin-conjugating enzyme E2 D2 [K06689; EC 2.3.2.23]
* UBE2D3 (102513621): ubiquitin-conjugating enzyme E2 D3 isoform X1 [K06689; EC 2.3.2.23]
* UBE2D1 (102519755): ubiquitin-conjugating enzyme E2 D1 isoform X1 [K06689; EC 2.3.2.23]
* 102524502: ubiquitin-conjugating enzyme E2 D2 [K06689; EC 2.3.2.23]
* 106730054: LOW QUALITY PROTEIN: ubiquitin-conjugating enzyme E2 D3 [K06689; EC 2.3.2.23]
* STT3A (102506178): dolichyl-diphosphooligosaccharide--protein glycosyltransferase subunit STT3A [K07151; EC 2.4.99.18]
* STT3B (102516239): dolichyl-diphosphooligosaccharide--protein glycosyltransferase subunit STT3B [K07151; EC 2.4.99.18]
* SEC61G (102524458): protein transport protein SEC61 subunit gamma and related proteins [K07342]
* MBTPS2 (102512896): membrane-bound transcription factor site-2 protease [K07765; EC 3.4.24.85]
* SAR1A (102507774): GTP-binding protein SAR1 [K07953; EC 3.6.5.-]
* SAR1B (102520583): GTP-binding protein SAR1 [K07953; EC 3.6.5.-]
* CANX (102520155): calnexin [K08054]
* PDIA3 (102509147): protein disulfide-isomerase A3 [K08056; EC 5.3.4.1]
* CALR (102514762): calreticulin [K08057]
* PRKCSH (102520921): protein kinase C substrate 80K-H [K08288]
* MBTPS1 (102516706): membrane-bound transcription factor site-1 protease isoform X1 [K08653; EC 3.4.21.112]
* ERN1 (102518977): serine/threonine-protein kinase/endoribonuclease IRE1 isoform X1 [K08852; EC 2.7.11.1, 3.1.26.-]
* EIF2AK3 (102523410): eukaryotic translation initiation factor 2-alpha kinase 3 isoform X1 [K08860; EC 2.7.11.1]
* XBP1 (102510269): LOW QUALITY PROTEIN: X-box-binding protein 1 [K09027]
* ATF6B (102521467): cyclic AMP-dependent transcription factor ATF-6 beta [K09049]
* ATF6 (102515280): cyclic AMP-dependent transcription factor ATF-6 alpha [K09054]
* SEC61B (102522234): protein transport protein SEC61 subunit beta [K09481]
* HSPH1 (102514835): heat shock protein 110kDa [K09485]
* HSPA4L (102524584): heat shock protein 110kDa [K09485]
* HYOU1 (102513780): hypoxia up-regulated 1 [K09486]
* HSP90B1 (102517515): endoplasmin [K09487]
* HSPA5 (102515954): endoplasmic reticulum chaperone BiP [K09490; EC 5.6.1.10]
* DNAJA1 (102517119): DnaJ homolog subfamily A member 1 [K09502]
* DNAJA2 (102510962): DnaJ homolog subfamily A member 2 [K09503]
* DNAJB1 (102519967): DnaJ homolog subfamily B member 1 [K09507]
* DNAJB2 (102522488): DnaJ homolog subfamily B member 2 [K09508]
* DNAJB11 (102511024): DnaJ homolog subfamily B member 11 [K09517]
* DNAJB12 (102524426): DnaJ homolog subfamily B member 12 [K09518]
* DNAJC1 (102521710): DnaJ homolog subfamily C member 1 [K09521]
* DNAJC3 (102522515): DnaJ homolog subfamily C member 3 [K09523]
* DNAJC5G (102513689): DnaJ homolog subfamily C member 5 [K09525]
* DNAJC5B (102513951): DnaJ homolog subfamily C member 5 [K09525]
* DNAJC5 (102519438): DnaJ homolog subfamily C member 5 [K09525]
* DNAJC10 (102516302): DnaJ homolog subfamily C member 10 [K09530; EC 1.8.4.-]
* SEC63 (102522062): translocation protein SEC63 [K09540]
* CRYAA (102515555): crystallin, alpha A [K09541]
* CRYAB (102506084): alpha-crystallin B chain isoform X1 [K09542]
* BAG1 (102504002): BCL2-associated athanogene 1 [K09555]
* BAG2 (102518256): BCL2-associated athanogene 2 [K09556]
* STUB1 (102504429): E3 ubiquitin-protein ligase CHIP [K09561; EC 2.3.2.27]
* HSPBP1 (102512322): hsp70-interacting protein [K09562]
* P4HB (102523270): protein disulfide-isomerase isoform X1 [K09580; EC 5.3.4.1]
* PDIA4 (102522319): protein disulfide-isomerase A4 [K09582; EC 5.3.4.1]
* PDIA6 (102512089): protein disulfide-isomerase A6 [K09584; EC 5.3.4.1]
* ERP29 (102512339): endoplasmic reticulum protein 29 [K09586]
* LMAN1 (102515337): lectin, mannose-binding 1 [K10080]
* LMAN1L (102506045): lectin, mannose-binding 1-like [K10081]
* LMAN2 (102508447): lectin, mannose-binding 2 [K10082]
* EDEM1 (102523509): ER degradation enhancer, mannosidase alpha-like 1 [K10084]
* 102508945: ER degradation enhancer, mannosidase alpha-like 2 [K10085]
* EDEM3 (102509354): ER degradation enhancer, mannosidase alpha-like 3 [K10086]
* OS9 (102520511): protein OS-9 [K10088]
* FBXO2 (102513334): F-box protein 2 [K10099]
* FBXO6 (102506356): F-box protein 6 [K10100]
* UBE2G1 (102516887): ubiquitin-conjugating enzyme E2 G1 [K10575; EC 2.3.2.23]
* UBE2J1 (102514955): ubiquitin-conjugating enzyme E2 J1 [K10578; EC 2.3.2.23]
* UBE4B (102508027): ubiquitin conjugation factor E4 B isoform X2 [K10597; EC 2.3.2.27]
* SYVN1 (102508253): E3 ubiquitin-protein ligase synoviolin isoform X1 [K10601; EC 2.3.2.27]
* AMFR (102504118): E3 ubiquitin-protein ligase AMFR isoform X1 [K10636; EC 2.3.2.36]
* MARCHF6 (102512595): E3 ubiquitin-protein ligase MARCH6 isoform X1 [K10661; EC 2.3.2.27]
* RNF185 (102513180): E3 ubiquitin-protein ligase RNF185 [K10666; EC 2.3.2.27]
* RNF5 (102523639): E3 ubiquitin-protein ligase RNF5 [K10666; EC 2.3.2.27]
* RAD23A (102517825): UV excision repair protein RAD23 [K10839]
* RAD23B (102522984): UV excision repair protein RAD23 [K10839]
* ERO1A (102512130): ERO1-like protein alpha [K10950; EC 1.8.4.-]
* SEC61A2 (102505665): protein transport protein SEC61 subunit alpha [K10956]
* SEC61A1 (102523145): protein transport protein SEC61 subunit alpha [K10956]
* ERO1B (102508025): ERO1-like protein beta [K10976; EC 1.8.4.-]
* DERL1 (102522634): derlin-1 isoform X1 [K11519]
* UGGT1 (102506348): LOW QUALITY PROTEIN: UDP-glucose:glycoprotein glucosyltransferase 1 [K11718; EC 2.4.1.-]
* UGGT2 (102522776): LOW QUALITY PROTEIN: UDP-glucose:glycoprotein glucosyltransferase 2 [K11718; EC 2.4.1.-]
* ATXN3 (102520123): ataxin-3 isoform X1 [K11863; EC 3.4.22.-]
* SEC62 (102521676): translocation protein SEC62 [K12275]
* RPN1 (102522461): dolichyl-diphosphooligosaccharide--protein glycosyltransferase subunit 1 [K12666]
* RPN2 (102509522): dolichyl-diphosphooligosaccharide--protein glycosyltransferase subunit 2 isoform X1 [K12667]
* DAD1 (102521848): dolichyl-diphosphooligosaccharide--protein glycosyltransferase subunit DAD1 [K12668]
* DDOST (102510465): dolichyl-diphosphooligosaccharide--protein glycosyltransferase 48 kDa subunit [K12670]
* SSR1 (102506995): translocon-associated protein subunit alpha [K13249]
* SSR2 (102514420): translocon-associated protein subunit beta [K13250]
* SSR3 (102508635): translocon-associated protein subunit gamma [K13251]
* VCP (102508944): transitional endoplasmic reticulum ATPase [K13525]
* TXNDC5 (102521235): thioredoxin domain-containing protein 5 isoform X1 [K13984; EC 5.3.4.1]
* DERL2 (102503884): Derlin-2/3 [K13989]
* DERL3 (102518328): Derlin-2/3 [K13989]
* CKAP4 (102524151): cytoskeleton-associated protein 4 [K13999]
* RRBP1 (102508111): ribosome-binding protein 1 [K14000]
* SIL1 (102524000): nucleotide exchange factor SIL1 [K14001]
* PREB (102511988): prolactin regulatory element-binding protein [K14003]
* SEC13 (102512636): protein SEC13 homolog [K14004]
* SEC31B (102507439): protein transport protein SEC31 [K14005]
* SEC31A (102516812): protein transport protein SEC31 [K14005]
* SEC23A (102516635): protein transport protein SEC23 [K14006]
* SEC23B (102519478): protein transport protein SEC23 [K14006]
* SEC24C (102514574): protein transport protein SEC24 [K14007]
* SEC24B (102521257): protein transport protein SEC24 [K14007]
* SEC24D (102521327): protein transport protein SEC24 [K14007]
* SEC24A (102523902): protein transport protein SEC24 [K14007]
* ERLEC1 (102517899): endoplasmic reticulum lectin 1 [K14008]
* BCAP31 (102510729): B-cell receptor-associated protein 31 [K14009]
* TRAM1 (102515123): translocating chain-associated membrane protein 1 [K14010]
* TRAM1L1 (102522056): translocating chain-associated membrane protein 1 [K14010]
* UBXN6 (102513404): UBX domain-containing protein 6 [K14011]
* NSFL1C (102510815): UBX domain-containing protein 1 [K14012]
* SVIP (116666328): small VCP/p97-interacting protein [K14014]
* NPLOC4 (102519820): nuclear protein localization protein 4 [K14015]
* UFD1 (102505161): ubiquitin fusion degradation protein 1 [K14016]
* PLAA (102511035): phospholipase A-2-activating protein [K14018]
* PPP1R15A (102520860): protein phosphatase 1 regulatory subunit 15A [K14019]
* WFS1 (102507025): wolfamin [K14020]
* BAK1 (102513729): bcl-2 homologous antagonist/killer isoform X1 [K14021]
* 102503764: selenoprotein S [K14025]
* SELENOS (102504665): selenoprotein S [K14025]
* SEL1L2 (102504271): SEL1 protein [K14026]
* SEL1L (102505372): SEL1 protein [K14026]
* HERPUD1 (102512032): homocysteine-responsive endoplasmic reticulum-resident ubiquitin-like domain member 1 protein [K14027]
* MAGT1 (102506712): magnesium transporter protein 1 isoform X1 [K19478]
* TUSC3 (102517561): tumor suppressor candidate 3 isoform X1 [K19478]
* MAN1B1 (102513732): endoplasmic reticulum mannosyl-oligosaccharide 1,2-alpha-mannosidase isoform X1 [K23741; EC 3.2.1.209]
* UBXN4 (102512807): UBX domain-containing protein 1/4 [K24348]
* UBXN1 (102520025): UBX domain-containing protein 1/4 [K24348]
* 102508102: UBX domain-containing protein 2A [K24349]
* UBXN2A (102515823): UBX domain-containing protein 2A [K24349]
* UBXN8 (102509080): UBX domain-containing protein 8 [K24351]
* OSTC (102511721): oligosaccharyltransferase complex subunit OSTC [K26501]
* TMEM258 (102505821): transmembrane protein 258 [K26502]
* KRTCAP2 (102520140): dolichyl-diphosphooligosaccharide--protein glycosyltransferase subunit KCP2 [K28202]
